Organism: Hydrogenophaga intermedia. Proteins placed by automatic annotation (unreviewed entries).

Sub-pathway: UDP-N-acetyl-alpha-D-glucosamine from N-acetyl-alpha-D-glucosamine 1-phosphate
Step 1 of 1: UDP-N-acetylglucosamine diphosphorylase (EC 2.7.7.23); glucosamine-1-phosphate N-acetyltransferase (EC 2.3.1.157). Genes: glmU (BN948_00648, A0A1L1PH00)
  N-acetyl-alpha-D-glucosamine 1-phosphate + UTP + H(+) = UDP-N-acetyl-alpha-D-glucosamine + diphosphate [RHEA:13509]
  alpha-D-glucosamine 1-phosphate + acetyl-CoA = N-acetyl-alpha-D-glucosamine 1-phosphate + CoA + H(+) [RHEA:13725]

Pathway: UDP-N-acetyl-alpha-D-glucosamine biosynthesis (nucleotide-sugar biosynthesis) in Hydrogenophaga intermedia.
